AGORA2 Gottschalkia acidurici 9a: Glyoxylate and dicarboxylate metabolism
Organism: Gottschalkia acidurici 9a
5 reactions and 6 genes.
Reactions are grouped by the subsystem they have in other AGORA2 strains.

1. Formate Dehydrogenase (FDH), EC 1.2.1.2
   Formate + NAD+ => CO2 + NADH  (cytoplasm)
   Genes: Gottschalkia_acidurici_9a__.RAST.CDS.2804 or Gottschalkia_acidurici_9a__.RAST.CDS.3043

2. Glycoaldehyde:CO2 ligase (GCALDL), EC 4.1.1.40
   CO2 + glycolaldehyde => H+ + 3-hydroxypyruvate  (cytoplasm)

3. glu-L[c]:ferredoxin oxidoreductase (transaminating) (GLFRDO), EC 1.4.7.1
   Oxidized ferredoxin + 2 L-glutamate <=> 2-Oxoglutarate + Reduced ferredoxin + L-glutamine  (cytoplasm)
   Genes: Gottschalkia_acidurici_9a__.RAST.CDS.701

4. Glyoxylate Oxidase (GLXO1)
   glyoxylate + H2O + NAD+ => 2 H+ + NADH + oxalate(2-)  (cytoplasm)
   Genes: Gottschalkia_acidurici_9a__.RAST.CDS.2875

5. L(+)-tartrate dehydratase (TARTD), EC 4.2.1.32
   L-tartrate => H2O + Oxaloacetate  (cytoplasm)
   Genes: Gottschalkia_acidurici_9a__.RAST.CDS.107 or Gottschalkia_acidurici_9a__.RAST.CDS.106